DUMP biosynthesis in Tepidimonas sediminis

Class: Pyrimidine metabolism. Proteins placed by automatic annotation (unreviewed entries).

Sub-pathway: dUMP from dCTP (dUTP route)
Step 1 of 2: dCTP deaminase (EC 3.5.4.13). Genes: dcd (Tsedi_00920, A0A554WRB2)
  dCTP + H2O + H(+) = dUTP + NH4(+) [RHEA:22680]
Step 2 of 2: dUTP diphosphatase (EC 3.6.1.23). Genes: dut (Tsedi_00035, A0A554WUF9)
  dUTP + H2O = dUMP + diphosphate + H(+) [RHEA:10248]
